MapMan bin: Solute transport > carrier-mediated transport > MFS superfamily > ATP:ADP antiporter (NTT)
Species: Panicum hallii
Database: MapMan bin assignment (PLAZA 5.0)
Identifier: 24.2.2.14
Parent bin: Solute transport > carrier-mediated transport > MFS superfamily

Genes assigned to this bin (2):
- Pahal.1G082400
- Pahal.5G226900
